# Bacterial invasion of epithelial cells - Haemaphysalis longicornis (longhorned tick)
KEGG pathway hlg05100
Organism: Haemaphysalis longicornis (longhorned tick) (Eukaryotes > Animals > other Arthropods > Chelicerates)
Derived from the reference map by orthology, which does not show that the pathway is active here.
Only part of this genome's gene assignments is listed here.
Class: Human Diseases > Infectious disease: bacterial

[Interactions and regulation (reference wiring, genes placed by orthology)]
Mys activates Ilk.
Ilk phosphorylates Pax.
144144661 [PIK3CA_B_D] activates Cdc42.

[Genes]
144144661: phosphatidylinositol-4,5-bisphosphate 3-kinase catalytic subunit alpha/beta/delta [K00922; EC 2.7.1.153]
Rac1 (144138889): Ras-related C3 botulinum toxin substrate 1 [K04392]
Mtl (144168862): Ras-related C3 botulinum toxin substrate 1 [K04392]
Cdc42 (144145464): cell division control protein 42 [K04393]
Crk (144162550): C-crk adapter molecule crk [K04438]
144159053: Ras homolog gene family, member A [K04513]
Chc (144147115): clathrin heavy chain [K04646]
Alpha-cat (144156000): catenin alpha [K05691]
Src64b (144158793): tyrosine-protein kinase Src [K05704; EC 2.7.10.2]
Mys (144169374): integrin beta 1 [K05719]
Arpc4 (144151544): actin related protein 2/3 complex, subunit 4 [K05755]
Arpc1 (144137929): actin related protein 2/3 complex, subunit 1A/1B [K05757]
Pax (144144372): paxillin [K05760]
Ilk (144173952): integrin-linked kinase [K06272; EC 2.7.11.1]
Arp2 (144149800): actin-related protein 2 [K17260]
Arp3 (144155768): actin-related protein 3 [K18584]
